Arginine and proline metabolism in Ruthenibacterium lactatiformans 585 1
Subsystem of AGORA2 Ruthenibacterium lactatiformans 585 1, a genome-scale metabolic model of Ruthenibacterium lactatiformans 585 1, version 2.01. It holds 9 reactions and 12 genes.

1. 5-deoxyadenosine nuclosidase (5DOAN)
   5-Deoxyadenosine + H2O -> 5-deoxyribose + Adenine  (cytosol)

2. Trans-aconitate methyltransferase (ACONMT), EC 2.1.1.144
   trans-Aconitate + S-Adenosyl-L-methionine -> E-3-carboxy-2-pentenedioate 6-methyl ester + S-Adenosyl-L-homocysteine  (cytosol)
   Genes: TQ39_RS10395
   MetaNetX MNXR441

3. L-Erythro-4-Hydroxyglutamate:2-Oxoglutarate Aminotransferase (EHGLAT), EC 2.6.1.1
   2-Oxoglutarate + erythro-4-hydroxy-L-glutamate(1-) -> 4-hydroxy-2-oxoglutarate(2-) + L-glutamate  (cytosol)
   Genes: TQ39_RS00820 or TQ39_RS08320 or TQ39_RS04580 or TQ39_RS16530
   MetaNetX MNXR33771

4. 2-dehydro-3-deoxy-phosphogluconate aldolase (DDPGA), EC 4.1.2.14
   4-hydroxy-2-oxoglutarate(2-) <-> glyoxylate + Pyruvate  (cytosol)
   Genes: (TQ39_RS10890 or TQ39_RS03840) and (TQ39_RS03840 or TQ39_RS10890)
   MetaNetX MNXR1487

5. glutamate 5-kinase (GLU5K), EC 2.7.2.11
   ATP + L-glutamate -> ADP + L-Glutamate 5-phosphate  (cytosol)
   Genes: proB
   MetaNetX MNXR32778

6. Glutamate-5-semialdehyde dehydrogenase, reversible (G5SDr), EC 1.2.1.41
   L-Glutamate 5-phosphate + H+ + NADPH <-> L-Glutamate 5-semialdehyde + NADP+ + phosphate  (cytosol)
   Genes: TQ39_RS19110 or TQ39_RS07070
   MetaNetX MNXR2454

7. methylthioadenosine nucleosidase (MTAN), EC 3.2.2.16
   5-Methylthioadenosine + H2O -> 5-Methylthio-D-ribose + Adenine  (cytosol)
   Genes: TQ39_RS18970 and TQ39_RS18970
   MetaNetX MNXR3638

8. L-ProlineNADP+ 5-oxidoreductase (P5CRyr), EC 1.5.1.2
   NADP+ + L-proline <-> 1-Pyrroline-5-carboxylate + 2 H+ + NADPH  (cytosol)
   Genes: proC
   MetaNetX MNXR7299

9. L-ProlineNAD+ 5-Oxidoreductase (PRO1x), EC 1.5.1.2, 1.5.99.8
   NAD+ + L-proline -> 1-Pyrroline-5-carboxylate + 2 H+ + NADH  (cytosol)
   Genes: proC
   Rhea 14108; KEGG R01248; MetaNetX MNXR102303

Genes: TQ39_RS10395, TQ39_RS10890, TQ39_RS03840, TQ39_RS00820, TQ39_RS08320, TQ39_RS04580, TQ39_RS16530, TQ39_RS19110, TQ39_RS07070, proB, TQ39_RS18970, proC